Nucleotides and nucleic acids in Fontibacillus panacisegetis DSM 28129
Subsystem of EMBL GEMs Fontibacillus panacisegetis DSM 28129, a genome-scale metabolic model of Fontibacillus panacisegetis DSM 28129. It holds 11 reactions and 6 genes.
The model file names no subsystems; reactions are grouped by the subsystem or pathway that their identifiers have in BiGG, VMH, KEGG or MetaCyc, so a group may be only a fragment of its pathway.

reaction | equation | compartment | EC | gene rule | PMID
3NUCLE1: 3  nucleotidase  3  AMP | H2O + 3'-AMP → Adenosine + Phosphate | cytosol | 3.1.3.6 | WP_091233900.1 | -
3NUCLE2: 3  nucleotidase  3  UMP | H2O + 3'-UMP → Phosphate + Uridine | cytosol | 3.1.3.6 | WP_091233900.1 | -
3NUCLE3: 3  nucleotidase  3  cMP | H2O + 3'-cmp → Cytidine + Phosphate | cytosol | 3.1.3.6 | WP_091233900.1 | -
3NUCLE4: 3  nucleotidase  guanosine 3  phosphate | H2O + 3'-GMP → Guanosine + Phosphate | cytosol | 3.1.3.6 | WP_091233900.1 | -
NADK1: NAD kinase  GTP | GTP + NAD+ → GDP + H+ + NADP+ | cytosol | 2.7.1.23 | WP_091228073.1 | -
NADK2: NAD kinase  dATP | DATP + NAD+ → DADP + H+ + NADP+ | cytosol | 2.7.1.23 | WP_091228073.1 | -
NADK3: NAD kinase  dGTP | DGTP + NAD+ → DGDP + H+ + NADP+ | cytosol | 2.7.1.23 | WP_091228073.1 | -
NADK4: NAD kinase  dCTP | DCTP + NAD+ → DCDP + H+ + NADP+ | cytosol | 2.7.1.23 | WP_091228073.1 | -
NADK5: NAD kinase  dTTP | DTTP + NAD+ → DTDP + H+ + NADP+ | cytosol | 2.7.1.23 | WP_091228073.1 | -
PRFGS_1: Phosphoribosylformylglycinamidine synthase | ATP + N2-Formyl-N1-(5-phospho-D-ribosyl)glycinamide + L-Glutamine + H2O → ADP + 2-(Formamido)-N1-(5-phospho-D-ribosyl)acetamidine + L-Glutamate + 2 H+ + Phosphate | cytosol | 6.3.5.3 | WP_091230161.1 and WP_091230165.1 and WP_091230169.1 | -
PRAIS_1: Phosphoribosylaminoimidazole synthetase | ATP + 2-(Formamido)-N1-(5-phospho-D-ribosyl)acetamidine → ADP + 5-amino-1-(5-phospho-D-ribosyl)imidazole + H+ + Phosphate | cytosol | 6.3.3.1 | WP_091230173.1 | -

Genes: WP_091233900.1, WP_091228073.1, WP_091230173.1, WP_091230161.1, WP_091230165.1, WP_091230169.1